Organism: Beta vulgaris subsp. vulgaris
Source: MapMan bin assignment (MapMan store resource 534)

Genes assigned to this bin (1):
- bv3_068510_yysm

MapMan bin: Coenzyme metabolism > prenylquinone biosynthesis > plastoquinone biosynthesis > homogentisate solanesyltransferase (HST)
Identifier: 7.8.4.1
Parent bin: Coenzyme metabolism > prenylquinone biosynthesis > plastoquinone biosynthesis
